Solute transport > channels > copper cation channel (COPT)
Cardamine hirsuta, MapMan bin assignment (PLAZA 5.0)

Identifier: 24.3.12
Parent bin: Solute transport > channels

Genes assigned to this bin (5):
CARHR132470, CARHR155490, CARHR192160, CARHR285580, CARHR285590
